Isomerases: intramolecular oxidoreductases (EC 5.3) in the metabolic network rhea_STRCO of Streptomyces coelicolor (strain ATCC BAA-471 / A3(2) / M145)

- hydroxypyruvate isomerase: 3-hydroxypyruvate <=> 2-hydroxy-3-oxopropanoate [generic compartment 1]. Genes: SC2G5.27c. EC 5.3.1.22
- isopentenyl-diphosphate Delta-isomerase: dimethylallyl diphosphate <=> isopentenyl diphosphate [generic compartment 1]. Genes: SC5F2A.33c. EC 5.3.3.2
- phosphoribosylanthranilate isomerase: 1-(2-carboxyphenylamino)-1-deoxy-D-ribulose 5-phosphate <=> N-(5-phospho-beta-D-ribosyl)anthranilate [generic compartment 1]. Genes: SC4G6.19c. EC 5.3.1.24
- 1-(5-phosphoribosyl)-5-[(5-phosphoribosylamino)methylideneamino]imidazole-4-carboxamide isomerase: 1-(5-phospho-beta-D-ribosyl)-5-[(5-phospho-beta-D-ribosylamino)methylideneamino]imidazole-4-carboxamide <=> 5-[(5-phospho-1-deoxy-D-ribulos-1-ylimino)methylamino]-1-(5-phospho-beta-D-ribosyl)imidazole-4-carboxamide [generic compartment 1]. Genes: SC4G6.19c. EC 5.3.1.16
- D-sedoheptulose-7-phosphate isomerase: D-glycero-alpha-D-manno-heptose 7-phosphate + D-glycero-beta-D-manno-heptose 7-phosphate <=> 2 D-sedoheptulose 7-phosphate [generic compartment 1]. Genes: SC2G5.07. EC 5.3.1.28
- xylose isomerase: alpha-D-xylulofuranose <=> alpha-D-xylose [generic compartment 1]. Genes: 2SCG11.03c. EC 5.3.1.5
- glucose-6-phosphate isomerase: alpha-D-glucose 6-phosphate <=> beta-D-fructose 6-phosphate [generic compartment 1]. Genes: SC5A7.09c or SCC54.02c. EC 5.3.1.9
- triose-phosphate isomerase: D-glyceraldehyde 3-phosphate <=> dihydroxyacetone phosphate [generic compartment 1]. Genes: SCC54.05c. EC 5.3.1.1
